MapMan bin: Chromatin organisation > nucleosome remodeling > ISWI chromatin remodeling complexes > ISWI-CDD complex > component DDW
Species: Chenopodium quinoa
Database: MapMan bin assignment (MapMan store resource 546)
Identifier: 12.4.2.4.2
Parent bin: Chromatin organisation > nucleosome remodeling > ISWI chromatin remodeling complexes > ISWI-CDD complex

Genes assigned to this bin (2):
- aur62004810-ra
- aur62036029-ra
